A KEGG organism pathway
Organism: Candidatus Methylopumilus universalis (Prokaryotes > Bacteria > Betaproteobacteria > Methylopumilus)
Projected from a reference pathway through KEGG orthologs, so not all of it need apply to this organism.
Only part of this genome's gene assignments is listed here.

## Genes
* FIT94_06040: aminodeoxychorismate/anthranilate synthase component II [K01658; EC 4.1.3.27]
* FIT94_03740: ABC transporter permease [K02034]
* secA (FIT94_05335): preprotein translocase subunit SecA [K03070; EC 7.4.2.8]
* secB (FIT94_01640): preprotein translocase subunit SecB [K03071]
* secE (FIT94_00920): preprotein translocase subunit SecE [K03073]
* secG (FIT94_02235): preprotein translocase subunit SecG [K03075]
* secY (FIT94_01085): preprotein translocase subunit SecY [K03076]
* ftsY (FIT94_04860): fused signal recognition particle receptor [K03110]
* yajC (FIT94_05235): preprotein translocase subunit YajC [K03210]
* yidC (FIT94_06660): YidC/Oxa1 family membrane protein insertase [K03217]
* hfq (FIT94_03930): host factor-I protein [K03666]
* ribD (FIT94_02695): diaminohydroxyphosphoribosylaminopyrimidine deaminase / 5-amino-6-(5-phosphoribosylamino)uracil reductase [K11752; EC 3.5.4.26, 1.1.1.193]

This pathway is Quorum sensing - Candidatus Methylopumilus universalis.
KEGG pathway muv02024
Class: Cellular Processes > Cellular community - prokaryotes

Quorum sensing (QS) is a regulatory system that allows bacteria to share information about cell density and adjust gene expression accordingly. All QS bacteria produce and release chemical signal molecules called autoinducers (AIs) that increase in concentration as a function of cell density. The most commonly studied AIs belong to one of the following three categories: acylated homoserine lactones, also referred to as AI-1, used by Gram-negative bacteria; peptide signals, used by Gram-positive bacteria; and AI-2, used by both Gram-negative and Gram-positive bacteria. QS can be divided into at least 4 steps: production of AIs by the bacterial cell; release of AIs, either actively or passively, into the surrounding environment; recognition of AIs by specific receptors; and leading to changes in gene regulation once they exceed a threshold concentration. The processes controlled by QS include virulence, competence, conjugation, antibiotic production, motility, sporulation, and biofilm formation.
